Atrazine degradation - Burkholderia territorii
KEGG pathway btei00791
Organism: Burkholderia territorii (Prokaryotes > Bacteria > Betaproteobacteria > Burkholderia)
Projected from a reference pathway through KEGG orthologs, so not all of it need apply to this organism.
Class: Metabolism > Xenobiotics biodegradation and metabolism

## Reactions
Urea => CO2. Urea + H2O <=> CO2 + 2 Ammonia (R00131, EC 3.5.1.5). Catalysed by urease subunit alpha: ureC (WS51_14785); urease subunit beta: ureB (WS51_14790); urease subunit gamma: ureA (WS51_14795).
Urea => Urea-1-carboxylate. ATP + Urea + HCO3- <=> ADP + Orthophosphate + Urea-1-carboxylate (R00774, EC 6.3.4.6). Catalysed by urea/guanidine carboxylase: WS51_26365.
Urea-1-carboxylate => CO2. Urea-1-carboxylate + H2O <=> 2 CO2 + 2 Ammonia (R00005, EC 3.5.1.54). Catalysed by allophanate hydrolase: WS51_26370.
Urea => HCO3-. Urea + 2 H2O <=> HCO3- + 2 Ammonia (R13420, EC 3.5.1.5). Catalysed by urease subunit alpha: ureC; urease subunit beta: ureB; urease subunit gamma: ureA.
ATP + Guanidine + HCO3- <=> ADP + Orthophosphate + Carboxyguanidine (R13626, EC 6.3.4.26). Catalysed by urea/guanidine carboxylase: WS51_26365.
Carboxyguanidine + H2O <=> Urea-1-carboxylate + Ammonia (R13628, EC 3.5.1.140). Catalysed by carboxyguanidine deiminase: WS51_26355; carboxyguanidine deiminase: WS51_26360.
